One subsystem of Path2Models BMID000000140799, a genome-scale metabolic model of Arabidopsis thaliana: 50 reactions and 106 genes.
The model assigns no subsystems; reactions are grouped by the KEGG pathway of their KEGG reaction, so a group may be only a fragment of its pathway. Arrows are two-way because the pipeline did not curate directions.

- H(+) + GDP-4-dehydro-6-deoxy-alpha-D-mannose(2-) + NADPH <-> GDP-beta-L-fucose(2-) + NADP(+) in the intracellular. GDP-L-fucose:NADP+ 4-oxidoreductase (3,5-epimerizing) (EC 1.1.1.271), encoded by GER2 [AT1G17890] or GER1 [AT1G73250].
- H(+) + UDP-4-dehydro-6-deoxy-D-glucose(2-) + NADPH <-> NADP(+) + UDP-L-rhamnose(2-) in the intracellular. UDP-L-rhamnose:NADP+ 4-oxidoreductase (3,5-epimerizing) (EC 1.1.1.-), encoded by NRS/ER [AT1G63000].
- H2O + GDP-4-dehydro-6-deoxy-alpha-D-mannose(2-) <-> GDP-alpha-D-mannose in the intracellular. GDP-mannose 4,6-hydro-lyase (GDP-4-dehydro-6-deoxy-D-mannose-forming) (EC 4.2.1.47), encoded by MUR1 [AT3G51160] or GMD1 [AT5G66280].
- H(+) + GTP + alpha-D-mannose 1-phosphate(2-) <-> diphosphate(3-) + GDP-alpha-D-mannose in the intracellular. GTP:alpha-D-mannose-1-phosphate guanylyltransferase (EC 2.7.7.13), encoded by AT1G74910 or CYT1 [AT2G39770] or AT3G55590.
- GDP-alpha-D-mannose <-> GDP-beta-L-galactose in the intracellular. GDP-mannose 3,5-epimerase (EC 5.1.3.18), encoded by GME [AT5G28840].
- GDP-alpha-D-mannose <-> GDP-L-gulose in the intracellular. R07672 (EC 5.1.3.-, 5.1.3.18), encoded by GME [AT5G28840].
- H(+) + GDP-alpha-D-mannose + phosphate <-> H(+) + GDP(2-) + alpha-D-mannose 1-phosphate(2-) in the intracellular. GDP:D-mannose-1-phosphate guanylyltransferase (EC 2.7.7.22), encoded by AT1G74910 or CYT1 [AT2G39770] or AT3G55590.
- alpha-D-mannose 1-phosphate(2-) <-> D-mannopyranose 6-phosphate(2-) in the intracellular. D-mannose 6-phosphate 1,6-phosphomutase (EC 5.4.2.8), encoded by PMM [AT2G45790].
- H(+) + D-mannopyranose 6-phosphate(2-) + ADP <-> D-mannopyranose + ATP in the intracellular. ATP:D-mannose 6-phosphotransferase (EC 2.7.1.1, 2.7.1.7), encoded by HXK3 [AT1G47840] or HKL1 [AT1G50460] or HXK2 [AT2G19860] or ATHXK4 [AT3G20040] or HXK1 [AT4G29130] or HKL3 [AT4G37840].
- 2 H(+) + D-mannopyranose 6-phosphate(2-) + Protein histidine <-> D-mannopyranose + Protein N(pi)-phospho-L-histidine in the intracellular. Protein-N(pai)-phosphohistidine:sugar N(pai)-phosphotransferase (EC 2.7.1.69), encoded by HXK3 [AT1G47840] or HKL1 [AT1G50460] or HXK2 [AT2G19860] or ATHXK4 [AT3G20040] or HXK1 [AT4G29130] or HKL3 [AT4G37840].
- beta-D-fructofuranose 6-phosphate(2-) <-> D-mannopyranose 6-phosphate(2-) in the intracellular. D-mannose-6-phosphate aldose-ketose-isomerase (EC 5.3.1.8), encoded by DIN9 [AT1G67070] or MEE31 [AT3G02570].
- H(+) + diphosphate(3-) + UDP-D-glucose(2-) <-> H(+) + UTP (3-) + alpha-D-glucose 1-phosphate(2-) in the intracellular. UTP:alpha-D-glucose-1-phosphate uridylyltransferase (EC 2.7.7.9), encoded by UGP1 [AT3G03250] or UGP2 [AT5G17310].
- alpha-D-glucose 6-phosphate(2-) <-> alpha-D-glucose 1-phosphate(2-) in the intracellular. alpha-D-Glucose 1-phosphate 1,6-phosphomutase (EC 5.4.2.10, 5.4.2.2, 5.4.2.5, 5.4.2.6, 5.4.2.8), encoded by PGM3 [AT1G23190] or PGM2 [AT1G70730] or PGM [AT5G51820].
- alpha-D-galactose 1-phosphate(2-) + UDP-D-glucose(2-) <-> alpha-D-glucose 1-phosphate(2-) + UDP-alpha-D-galactose in the intracellular. UDP-glucose:alpha-D-galactose-1-phosphate uridylyltransferase (EC 2.7.7.12), encoded by AT5G18200.
- H(+) + ATP + alpha-D-glucose 1-phosphate(2-) <-> diphosphate(3-) + ADP-D-glucose in the intracellular. ATP:alpha-D-glucose-1-phosphate adenylyltransferase (EC 2.7.7.27), encoded by APS2 [AT1G05610] or APL2 [AT1G27680] or APL4 [AT2G21590] or APL3 [AT4G39210] or APL1 [AT5G19220] or ADG1 [AT5G48300].
- H(+) + diphosphate(3-) + UDP-alpha-D-glucuronate(3-) <-> H(+) + 1-phosphonato-alpha-D-glucuronate(3-) + UTP (3-) in the intracellular. UTP:1-phospho-alpha-D-glucuronate uridylyltransferase (EC 2.7.7.44, 2.7.7.64), encoded by USP [AT5G52560].
- H(+) + 1-phosphonato-alpha-D-glucuronate(3-) + ADP <-> D-glucopyranuronate + ATP in the intracellular. ATP:D-glucuronate 1-phosphotransferase (EC 2.7.1.43), encoded by GLCAK [AT3G01640] or AT5G14470.
- H(+) + diphosphate(3-) + UDP-N-acetyl-alpha-D-glucosamine(2-) <-> H(+) + UTP (3-) + N-acetyl-alpha-D-glucosamine 1-phosphate(2-) in the intracellular. UTP:N-acetyl-alpha-D-glucosamine-1-phosphate uridylyltransferase (EC 2.7.7.23), encoded by GlcNAc1pUT1 [AT1G31070] or GlcNAc1pUT2 [AT2G35020].
- N-acetyl-D-glucosamine 6-phosphate <-> N-acetyl-alpha-D-glucosamine 1-phosphate(2-) in the intracellular. N-Acetyl-D-glucosamine 1-phosphate 1,6-phosphomutase (EC 5.4.2.3), encoded by DRT101 [AT5G18070].
- H(+) + diphosphate(3-) + UDP-L-arabinose(2-) <-> H(+) + UTP (3-) + beta-L-arabinose 1-phosphate(2-) in the intracellular. UTP:beta-L-arabinose-1-phosphate uridylyltransferase (EC 2.7.7.37, 2.7.7.64), encoded by USP [AT5G52560].
- H(+) + beta-L-arabinose 1-phosphate(2-) + ADP <-> ATP + L-arabinopyranose in the intracellular. ATP:L-arabinose 1-phosphotransferase (EC 2.7.1.46), encoded by AT3G42850 or ARA1 [AT4G16130].
- H2O + Arabinan <-> L-arabinopyranose + Arabinan in the intracellular. alpha-L-arabinan arabinofuranohydrolase (EC 3.2.1.55), encoded by ASD1 [AT3G10740].
- H(+) + diphosphate(3-) + UDP-alpha-D-galactose <-> H(+) + UTP (3-) + alpha-D-galactose 1-phosphate(2-) in the intracellular. UTP:alpha-D-galactose-1-phosphate uridylyltransferase (EC 2.7.7.10), encoded by AT5G18200.
- H(+) + alpha-D-galactose 1-phosphate(2-) + ADP <-> ATP + D-galactopyranose in the intracellular. ATP:D-galactose 1-phosphotransferase (EC 2.7.1.6), encoded by GALK [AT3G06580] or GalAK [AT3G10700].
- UDP-D-glucose(2-) <-> UDP-alpha-D-galactose in the intracellular. UDP-glucose 4-epimerase (EC 5.1.3.2), encoded by UGE1 [AT1G12780] or UGE3 [AT1G63180] or RHD1 [AT1G64440] or UGE5 [AT4G10960] or UGE2 [AT4G23920].
- H(+) + beta-L-fucose 1-phosphate(2-) + ADP <-> ATP + L-fucose in the intracellular. ATP:6-deoxy-L-galactose 1-phosphotransferase (EC 2.7.1.52), encoded by FKGP [AT1G01220].
- UDP + a pectin <-> UDP-alpha-D-galacturonate in the intracellular. UDP-D-galacturonate:1,4-alpha-poly-D-galacturonate 4-alpha-D-galacturonosyltransferase (EC 2.4.1.43), encoded by GAUT6 [AT1G06780] or GAUT11 [AT1G18580] or GAUT10 [AT2G20810] or LGT5 [AT2G30575] or GAUT7 [AT2G38650] or GAUT2 [AT2G46480] or GAUT13 [AT3G01040] or GAUT9 [AT3G02350] or QUA1 [AT3G25140] or GAUT15 [AT3G58790] or GAUT1 [AT3G61130] or GAUT3 [AT4G38270] or GAUT14 [AT5G15470] or GAUT4 [AT5G47780] or GAUT12 [AT5G54690].
- UDP-alpha-D-galacturonate <-> UDP-alpha-D-glucuronate(3-) in the intracellular. UDP-glucuronate 4-epimerase (EC 5.1.3.6), encoded by GAE2 [AT1G02000] or GAE4 [AT2G45310] or GAE6 [AT3G23820] or GAE3 [AT4G00110] or GAE5 [AT4G12250] or GAE1 [AT4G30440].
- H2O + UDP-D-glucose(2-) + 2 NAD(+) <-> 3 H(+) + 2 NADH(2-) + UDP-alpha-D-glucuronate(3-) in the intracellular. UDP-glucose:NAD+ 6-oxidoreductase (EC 1.1.1.22), encoded by UGD1 [AT1G26570] or AT3G01010 or UGD2 [AT3G29360] or UGD3 [AT5G15490] or UDG4 [AT5G39320].
- 2 ferrocytochrome b5 + NAD(+) <-> NADH(2-) + 2 ferricytochrome b5 in the intracellular. NADH:ferricytochrome-b5 oxidoreductase (EC 1.6.2.2), encoded by CBR [AT5G17770] or AT5G20080.
- H(+) + UDP-alpha-D-glucuronate(3-) <-> CO(2) + UDP-D-apiose(2-) in the intracellular. UDP-D-glucuronate carboxy-lyase (UDP-D-apiose-forming) (EC 4.1.1.-), encoded by AXS2 [AT1G08200] or AXS1 [AT2G27860].
- H(+) + UDP-alpha-D-glucuronate(3-) <-> CO(2) + UDP-alpha-D-xylose in the intracellular. UDP-D-glucuronate carboxy-lyase (UDP-D-xylose-forming) (EC 4.1.1.35), encoded by AXS2 [AT1G08200] or AXS1 [AT2G27860].
- UDP + 1,4-beta-D-Xylan <-> UDP-alpha-D-xylose + 1,4-beta-D-Xylan in the intracellular. UDP-D-xylose:1,4-beta-D-xylan 4-beta-D-xylosyltransferase (EC 2.4.2.24), encoded by CSLD5 [AT1G02730].
- H2O + 1,4-beta-D-Xylan <-> D-xylose + 1,4-beta-D-Xylan in the intracellular. D-xylose xylohydrolase (EC 3.2.1.37), encoded by XYL4 [AT5G64570].
- UDP-alpha-D-xylose <-> UDP-L-arabinose(2-) in the intracellular. UDP-L-arabinose 4-epimerase (EC 5.1.3.5), encoded by MUR4 [AT1G30620] or MEE25 [AT2G34850] or AT4G20460 or DUR [AT5G44480].
- H(+) + CoA + N-acetyl-D-glucosamine 6-phosphate <-> acetyl-CoA(4-) + 2-ammonio-2-deoxy-D-glucopyranose 6-phosphate(1-) in the intracellular. acetyl-CoA:D-glucosamine-6-phosphate N-acetyltransferase (EC 2.3.1.4), encoded by GNA1 [AT5G15770].
- L-glutamine zwitterion + beta-D-fructofuranose 6-phosphate(2-) <-> 2-ammonio-2-deoxy-D-glucopyranose 6-phosphate(1-) + L-glutamate in the intracellular. L-glutamine:D-fructose-6-phosphate isomerase (deaminating) (EC 2.6.1.16), encoded by GFAT [AT3G24090].
- H(+) + 2-ammonio-2-deoxy-D-glucopyranose 6-phosphate(1-) + ADP <-> ATP + 2-ammonio-2-deoxy-D-glucopyranose in the intracellular. ATP:D-glucosamine 6-phosphotransferase (EC 2.7.1.1, 2.7.1.59, 2.7.1.8), encoded by HXK3 [AT1G47840] or HKL1 [AT1G50460] or HXK2 [AT2G19860] or ATHXK4 [AT3G20040] or HXK1 [AT4G29130] or HKL3 [AT4G37840].
- H2O + 2-ammonio-2-deoxy-D-glucopyranose 6-phosphate(1-) <-> NH4(+) + beta-D-fructofuranose 6-phosphate(2-) in the intracellular. D-glucosamine-6-phosphate aminohydrolase (ketol isomerizing) (EC 3.5.99.6), encoded by GFAT [AT3G24090].
- beta-D-fructofuranose 6-phosphate(2-) <-> alpha-D-glucose 6-phosphate(2-) in the intracellular. alpha-D-Glucose 6-phosphate ketol-isomerase (EC 5.3.1.9), encoded by PGI1 [AT4G24620] or AT5G42740.
- H(+) + alpha-D-glucose 6-phosphate(2-) + ADP <-> ATP + alpha-D-glucose in the intracellular. ATP:alpha-D-glucose 6-phosphotransferase (EC 2.7.1.1, 2.7.1.2), encoded by HXK3 [AT1G47840] or HKL1 [AT1G50460] or HXK2 [AT2G19860] or ATHXK4 [AT3G20040] or HXK1 [AT4G29130] or HKL3 [AT4G37840].
- an oligophosphate + alpha-D-glucose <-> an oligophosphate + alpha-D-glucose 6-phosphate(2-) in the intracellular. Polyphosphate:D-glucose 6-phosphotransferase (EC 2.7.1.63), encoded by HXK3 [AT1G47840] or HKL1 [AT1G50460] or HXK2 [AT2G19860] or ATHXK4 [AT3G20040] or HXK1 [AT4G29130] or HKL3 [AT4G37840].
- H(+) + ADP + beta-D-fructofuranose 6-phosphate(2-) <-> beta-D-fructofuranose + ATP in the intracellular. ATP:D-fructose 6-phosphotransferase (EC 2.7.1.1, 2.7.1.4), encoded by HXK3 [AT1G47840] or HKL1 [AT1G50460] or HXK2 [AT2G19860] or ATHXK4 [AT3G20040] or HXK1 [AT4G29130] or HKL3 [AT4G37840] or AT1G06020 or AT1G06030 or AT1G66430 or AT2G31390 or AT3G59480 or AT4G10260 or AT5G51830.
- H2O + N-acetyl-D-glucosamine 6-phosphate <-> acetate + 2-ammonio-2-deoxy-D-glucopyranose 6-phosphate(1-) in the intracellular. N-Acetyl-D-glucosamine-6-phosphate amidohydrolase (EC 3.5.1.25), encoded by GNA1 [AT5G15770].
- H2O + UDP-alpha-D-6-sulfoquinovose <-> UDP-D-glucose(2-) + HSO(3)(-) in the intracellular. UDP-6-sulfo-6-deoxyglucose sulfohydrolase (EC 3.13.1.1), encoded by SQD1 [AT4G33030].
- H2O + UDP-4-dehydro-6-deoxy-D-glucose(2-) <-> UDP-D-glucose(2-) in the intracellular. UDP-glucose 4,6-hydro-lyase (UDP-4-dehydro-6-deoxy-D-glucose-forming) (EC 4.2.1.76), encoded by MUM4 [AT1G53500] or RHM1 [AT1G78570] or RHM3 [AT3G14790].
- N,N'-diacetylchitobiose + H2O <-> 2 N-acetyl-D-glucosamine in the intracellular. chitobiose N-acetylglucosaminohydrolase (EC 3.2.1.52), encoded by HEXO2 [AT1G05590] or HEXO3 [AT1G65590] or HEXO1 [AT3G55260].
- H2O + chitin <-> N-acetyl-D-glucosamine + chitin in the intracellular. D-Mannitol:NAD+ 2-oxidoreductase (EC 3.2.1.14), encoded by AT2G43590 or HCHIB [AT3G12500] or EP3 [AT3G54420] or ChiC [AT4G19810] or CHIA [AT5G24090].
- H2O + chitin <-> N-acetyl-D-glucosaminide + chitin in the intracellular. [1,4-(N-Acetyl-beta-D-glucosaminyl)]n glycanohydrolase (EC 3.2.1.14), encoded by AT2G43590 or HCHIB [AT3G12500] or EP3 [AT3G54420] or ChiC [AT4G19810] or CHIA [AT5G24090].
- UDP-4-dehydro-6-deoxy-D-glucose(2-) <-> UDP-4-dehydro-6-deoxy-D-glucose(2-) in the intracellular. UDP-4-dehydro-6-deoxy-glucose 3,5-epimerase (EC 1.1.1.-, 5.1.3.-), encoded by NRS/ER [AT1G63000].

Subsystem: Amino sugar and nucleotide sugar metabolism